Pentose phosphate pathway in Samsonia erythrinae

Class: Carbohydrate degradation. Proteins placed by automatic annotation (unreviewed entries).

Sub-pathway: D-ribose 5-phosphate from D-ribulose 5-phosphate (non-oxidative stage)
Step 1 of 1: ribose-5-phosphate isomerase (EC 5.3.1.6). Genes: rpiA (EDC54_106204, A0A4R3VN72)
  aldehydo-D-ribose 5-phosphate = D-ribulose 5-phosphate [RHEA:14657]

Sub-pathway: D-glyceraldehyde 3-phosphate and beta-D-fructose 6-phosphate from D-ribose 5-phosphate and D-xylulose 5-phosphate (non-oxidative stage)
Step 2 of 3: transaldolase (EC 2.2.1.2). Genes: tal (EDC54_106184, A0A4R3VNF9), tal (EDC54_1012, A0A4R3VV11)
  D-sedoheptulose 7-phosphate + D-glyceraldehyde 3-phosphate = D-erythrose 4-phosphate + beta-D-fructose 6-phosphate [RHEA:17053]

Sub-pathway: D-ribulose 5-phosphate from D-glucose 6-phosphate (oxidative stage)
Step 1 of 3: glucose-6-phosphate dehydrogenase (NADP(+)) (EC 1.1.1.49); glucose-6-phosphate dehydrogenase [NAD(P)(+)] (EC 1.1.1.363). Genes: zwf (EDC54_10311, A0A4R3VQB8)
  D-glucose 6-phosphate + NADP(+) = 6-phospho-D-glucono-1,5-lactone + NADPH + H(+) [RHEA:15841]
Step 2 of 3: 6-phosphogluconolactonase (EC 3.1.1.31). Genes: pgl (EDC54_101453, A0A4R3VUL7)
  6-phospho-D-glucono-1,5-lactone + H2O = 6-phospho-D-gluconate + H(+) [RHEA:12556]
Step 3 of 3: phosphogluconate dehydrogenase (NADP(+)-dependent, decarboxylating) (EC 1.1.1.44). Genes: EDC54_101491 (A0A4V2VTV5)
  6-phospho-D-gluconate + NADP(+) = D-ribulose 5-phosphate + CO2 + NADPH [RHEA:10116]
